XMP biosynthesis via de novo pathway in Aspergillus bertholletiae

Class: Purine metabolism. Proteins placed by automatic annotation (unreviewed entries).

Sub-pathway: XMP from IMP
Step 1 of 1: IMP dehydrogenase (EC 1.1.1.205). Genes: BDV26DRAFT_272526 (A0A5N7AW36)
  IMP + NAD(+) + H2O = XMP + NADH + H(+) [RHEA:11708]
